XMP biosynthesis via de novo pathway in Eudyptes sclateri

Class: Purine metabolism. Proteins placed by automatic annotation (unreviewed entries).

Sub-pathway: XMP from IMP
Step 1 of 1: IMP dehydrogenase (EC 1.1.1.205). Genes: IMPDH2 (FQV14_0004657, A0A8J4JY31)
  IMP + NAD(+) + H2O = XMP + NADH + H(+) [RHEA:11708]
